Phytohormone action > ethylene
Citrus clementina, MapMan bin assignment (PLAZA 5.0)

Identifier: 11.5
Parent bin: Phytohormone action
Child terms with annotated genes: Phytohormone action > ethylene > biosynthesis (12); Phytohormone action > ethylene > perception and signal transduction (21)

Phytohormone action > ethylene > biosynthesis (12):
LOC18035411, LOC18050524, LOC18055612, LOC18039447, LOC18047872, LOC18048242, LOC18042069, LOC18050954, LOC18046436, LOC18037192, LOC18040475, LOC18055533

Phytohormone action > ethylene > perception and signal transduction (21):
Ciclev10006368m.g, Ciclev10010190m.g, Ciclev10017431m.g, LOC18031847, LOC18036095, LOC18036577, LOC18038324, LOC18040526, LOC18042998, LOC18043186, LOC18044397, LOC18046012, LOC18046821, LOC18047706, LOC18047762, LOC18050899, LOC18052059, LOC18054509, LOC18054673, LOC18055475, LOC18055712
